Membrane Lipid Metabolism in Flavobacterium seoulense EM1321
Subsystem of EMBL GEMs Flavobacterium seoulense EM1321, a genome-scale metabolic model of Flavobacterium seoulense EM1321. It holds 42 reactions and 20 genes.
The model file names no subsystems; reactions are grouped by the subsystem or pathway that their identifiers have in BiGG, VMH, KEGG or MetaCyc, so a group may be only a fragment of its pathway.

1. Acetyl-CoA C-acyltransferase (decanoyl-CoA) (r) (ACACT5r), EC 2.3.1.9
   3-Oxododecanoyl-CoA + CoA -> Acetyl-CoA + Decanoyl-CoA (n-C10:0CoA)  (cytosol)
   Genes: WP_035657895.1

2. Acetyl-CoA C-acetyltransferase (ACACT1r), EC 2.3.1.9
   2 Acetyl-CoA <-> Acetoacetyl-CoA + CoA  (cytosol)
   Genes: WP_035657895.1 or WP_035659098.1

3. 3-hydroxyacyl-CoA dehydrogenase (acetoacetyl-CoA) (HACD1), EC 1.1.1.35
   Acetoacetyl-CoA + H+ + NADH <-> (S)-3-Hydroxybutanoyl-CoA + NAD+  (cytosol)
   Genes: WP_035661699.1

4. 3-hydroxyacyl-CoA dehydratase (3-hydroxybutanoyl-CoA) (ECOAH1), EC 4.2.1.55
   (S)-3-Hydroxybutanoyl-CoA <-> Crotonoyl-CoA + H2O  (cytosol)
   Genes: WP_035661407.1

5. Acyl-CoA dehydrogenase (butanoyl-CoA) (ACOAD1f), EC 1.3.99.3
   Butanoyl-CoA + FAD <-> Crotonoyl-CoA + FADH2  (cytosol)
   Genes: WP_035659294.1

6. Acetyl-CoA C-acyltransferase (butanoyl-CoA) (r) (ACACT2r), EC 2.3.1.9
   Acetyl-CoA + Butanoyl-CoA <-> 3-Oxohexanoyl-CoA + CoA  (cytosol)
   Genes: WP_035657895.1

7. 3-hydroxyacyl-CoA dehydrogenase (3-oxohexanoyl-CoA) (HACD2), EC 1.1.1.35
   3-Oxohexanoyl-CoA + H+ + NADH <-> (S)-3-Hydroxyhexanoyl-CoA + NAD+  (cytosol)
   Genes: WP_035657896.1 or WP_035661699.1

8. 3-hydroxyacyl-CoA dehydratase (3-hydroxyhexanoyl-CoA) (ECOAH2), EC 4.2.1.74
   (S)-3-Hydroxyhexanoyl-CoA <-> H2O + Trans-Hex-2-enoyl-CoA  (cytosol)
   Genes: WP_035661407.1

9. Acyl-CoA dehydrogenase (hexanoyl-CoA) (ACOAD2f), EC 1.3.99.3
   FAD + Hexanoyl-CoA (n-C6:0CoA) <-> FADH2 + Trans-Hex-2-enoyl-CoA  (cytosol)
   Genes: WP_035659294.1

10. Acetyl-CoA C-acyltransferase (hexanoyl-CoA) (r) (ACACT3r), EC 2.3.1.9
   Acetyl-CoA + Hexanoyl-CoA (n-C6:0CoA) <-> 3-Oxooctanoyl-CoA + CoA  (cytosol)
   Genes: WP_035657895.1

11. 3-hydroxyacyl-CoA dehydrogenase (3-oxooctanoyl-CoA) (HACD3), EC 1.1.1.35
   3-Oxooctanoyl-CoA + H+ + NADH <-> (S)-3-Hydroxyoctanoyl-CoA + NAD+  (cytosol)
   Genes: WP_035657896.1 or WP_035661699.1

12. 3-hydroxyacyl-CoA dehydratase (3-hydroxyoctanoyl-CoA) (ECOAH3), EC 4.2.1.74
   (S)-3-Hydroxyoctanoyl-CoA <-> H2O + Trans-Oct-2-enoyl-CoA  (cytosol)
   Genes: WP_035661407.1

13. Acyl-CoA dehydrogenase (octanoyl-CoA) (ACOAD3f), EC 1.3.99.3
   FAD + Octanoyl-CoA (n-C8:0CoA) <-> FADH2 + Trans-Oct-2-enoyl-CoA  (cytosol)
   Genes: WP_035659294.1

14. Acetyl-CoA C-acyltransferase (octanoyl-CoA) (r) (ACACT4r), EC 2.3.1.9
   Acetyl-CoA + Octanoyl-CoA (n-C8:0CoA) <-> 3-Oxodecanoyl-CoA + CoA  (cytosol)
   Genes: WP_035657895.1

15. 3-hydroxyacyl-CoA dehydrogenase (3-oxodecanoyl-CoA) (HACD4), EC 1.1.1.35
   3-Oxodecanoyl-CoA + H+ + NADH <-> (S)-3-Hydroxydecanoyl-CoA + NAD+  (cytosol)
   Genes: WP_035657896.1 or WP_035661699.1

16. 3-hydroxyacyl-CoA dehydratase (3-hydroxydecanoyl-CoA) (ECOAH4), EC 4.2.1.74
   (S)-3-Hydroxydecanoyl-CoA <-> Trans-Dec-2-enoyl-CoA + H2O  (cytosol)
   Genes: WP_035661407.1

17. Acyl-CoA dehydrogenase (decanoyl-CoA) (ACOAD4f), EC 1.3.99.3
   Decanoyl-CoA (n-C10:0CoA) + FAD <-> Trans-Dec-2-enoyl-CoA + FADH2  (cytosol)
   Genes: WP_035659294.1

18. Acetyl-CoA C-acyltransferase (dodecanoyl-CoA) (r) (ACACT6r), EC 2.3.1.9
   Acetyl-CoA + Dodecanoyl-CoA (n-C12:0CoA) <-> 3-Oxotetradecanoyl-CoA + CoA  (cytosol)
   Genes: WP_035657895.1

19. 3-hydroxyacyl-CoA dehydrogenase (3-oxotetradecanoyl-CoA) (HACD6), EC 1.1.1.35
   3-Oxotetradecanoyl-CoA + H+ + NADH <-> (S)-3-Hydroxytetradecanoyl-CoA + NAD+  (cytosol)
   Genes: WP_035657896.1 or WP_035661699.1

20. 3-hydroxyacyl-CoA dehydratase (3-hydroxytetradecanoyl-CoA) (ECOAH6), EC 4.2.1.74
   (S)-3-Hydroxytetradecanoyl-CoA <-> H2O + Trans-Tetradec-2-enoyl-CoA  (cytosol)
   Genes: WP_035661407.1

21. Acyl-CoA dehydrogenase (tetradecanoyl-CoA) (ACOAD6f), EC 1.3.99.3
   FAD + Tetradecanoyl-CoA (n-C14:0CoA) <-> FADH2 + Trans-Tetradec-2-enoyl-CoA  (cytosol)
   Genes: WP_035659294.1

22. 3-cis-2-trans-enoyl-CoA isomerase (CTECOAI6), EC 5.3.3.8
   Tetradecenoyl-CoA (n-C14:1CoA) <-> Trans-Tetradec-2-enoyl-CoA  (cytosol)
   Genes: WP_035661407.1

23. Acetyl-CoA C-acyltransferase (tetradecanoyl-CoA) (r) (ACACT7r), EC 2.3.1.9
   Acetyl-CoA + Tetradecanoyl-CoA (n-C14:0CoA) <-> 3-Oxohexadecanoyl-CoA + CoA  (cytosol)
   Genes: WP_035657895.1

24. 3-hydroxyacyl-CoA dehydrogenase (3-oxohexadecanoyl-CoA) (HACD7), EC 1.1.1.35
   3-Oxohexadecanoyl-CoA + H+ + NADH <-> (S)-3-Hydroxyhexadecanoyl-CoA + NAD+  (cytosol)
   Genes: WP_035657896.1 or WP_035661699.1

25. 3-hydroxyacyl-CoA dehydratase (3-hydroxyhexadecanoyl-CoA) (ECOAH7), EC 4.2.1.74
   (S)-3-Hydroxyhexadecanoyl-CoA <-> H2O + Trans-Hexadec-2-enoyl-CoA  (cytosol)
   Genes: WP_035661407.1

26. Acyl-CoA dehydrogenase (hexadecanoyl-CoA) (ACOAD7f), EC 1.3.99.3
   FAD + Palmitoyl-CoA (n-C16:0CoA) <-> FADH2 + Trans-Hexadec-2-enoyl-CoA  (cytosol)
   Genes: WP_035659294.1

27. 3-cis-2-trans-enoyl-CoA isomerase (CTECOAI7), EC 5.3.3.8
   Hexadecenoyl-CoA (n-C16:1CoA) <-> Trans-Hexadec-2-enoyl-CoA  (cytosol)
   Genes: WP_035661407.1

28. Acetyl-CoA carboxylase (ACCOAC), EC 6.4.1.2
   Acetyl-CoA + ATP + Bicarbonate -> ADP + H+ + Malonyl-CoA + Phosphate  (cytosol)
   Genes: WP_035658452.1 and WP_035659526.1 and WP_035659527.1 and WP_035662479.1

29. Malonyl-CoA-ACP transacylase (MCOATA), EC 2.3.1.86
   Acyl carrier protein + Malonyl-CoA <-> CoA + Malonyl-[acyl-carrier protein]  (cytosol)
   Genes: WP_035660615.1

30. Beta-ketoacyl-ACP synthase (KAS14), EC 2.3.1.86
   Acetyl-ACP + H+ + Malonyl-[acyl-carrier protein] -> Acyl carrier protein + Acetoacetyl-ACP + CO2  (cytosol)
   Genes: WP_035656675.1 or WP_035659598.1 or WP_035659751.1 or (WP_035659285.1 and WP_035659598.1)

31. Acetyl-CoA ACP transacylase (ACOATA), EC 2.3.1.86
   Acyl carrier protein + Acetyl-CoA <-> Acetyl-ACP + CoA  (cytosol)
   Genes: WP_035656675.1 or WP_035657630.1 or WP_035659285.1 or WP_035659598.1 or WP_035659751.1 or (WP_007137004.1 and WP_035657630.1)

32. Beta-ketoacyl-ACP synthase (2) (KAS15), EC 2.3.1.180
   Acetyl-CoA + H+ + Malonyl-[acyl-carrier protein] -> Acetoacetyl-ACP + CO2 + CoA  (cytosol)
   Genes: WP_035657630.1 or WP_035659598.1 or WP_035659751.1 or (WP_035659285.1 and WP_035659598.1)

33. 3-hydroxy-myristoyl-ACP synthesis (KAS16)
   Dodecanoyl-ACP (n-C12:0ACP) + 2 H+ + Malonyl-[acyl-carrier protein] + NADPH -> (R)-3-Hydroxytetradecanoyl-[acyl-carrier protein] + Acyl carrier protein + CO2 + NADP+  (cytosol)
   Genes: (WP_035659285.1 and WP_035659293.1 and WP_035659598.1) or (WP_035659285.1 and WP_035659598.1 and WP_035661628.1) or (WP_035659285.1 and WP_035659598.1 and WP_035662203.1)

34. Malonyl-ACP decarboxylase (MACPD), EC 4.1.1.87
   H+ + Malonyl-[acyl-carrier protein] -> Acetyl-ACP + CO2  (cytosol)
   Genes: WP_035659598.1 or WP_035659751.1

35. Acyl-CoA dehydrogenase (dodecanoyl-CoA) (ACOAD5f), EC 1.3.99.3
   Dodecanoyl-CoA (n-C12:0CoA) + FAD -> Trans-Dodec-2-enoyl-CoA + FADH2  (cytosol)
   Genes: WP_035659294.1

36. 3-hydroxyacyl-CoA dehydratase (3-hydroxydodecanoyl-CoA) (ECOAH5), EC 4.2.1.74
   (S)-3-Hydroxydodecanoyl-CoA <-> Trans-Dodec-2-enoyl-CoA + H2O  (cytosol)
   Genes: WP_035661407.1

37. Acyl-CoA dehydrogenase (octadecanoyl-CoA) (ACOAD8f)
   FAD + Stearoyl-CoA (n-C18:0CoA) <-> FADH2 + Trans-Octadec-2-enoyl-CoA  (cytosol)
   Genes: WP_035659294.1

38. 3-cis-2-trans-enoyl-CoA isomerase (CTECOAI8), EC 5.3.3.8
   Octadecenoyl-CoA (n-C18:1CoA) <-> Trans-Octadec-2-enoyl-CoA  (cytosol)
   Genes: WP_035661407.1

39. 3-hydroxyacyl-CoA dehydratase (3-hydroxyoctadecanoyl-CoA) (ECOAH8), EC 4.2.1.134
   (S)-3-Hydroxyoctadecanoyl-CoA <-> H2O + Trans-Octadec-2-enoyl-CoA  (cytosol)
   Genes: WP_035661407.1

40. 3-hydroxyacyl-CoA dehydrogenase (3-oxododecanoyl-CoA) (HACD5), EC 1.1.1.35
   3-Oxododecanoyl-CoA + H+ + NADH <-> (S)-3-Hydroxydodecanoyl-CoA + NAD+  (cytosol)
   Genes: WP_035657896.1 or WP_035661699.1

41. 3-hydroxyacyl-CoA dehydrogenase (3-oxooctadecanoyl-CoA), peroxisomal (HACD8), EC 1.1.1.35
   3-Oxooctadecanoyl-CoA + H+ + NADH <-> (S)-3-Hydroxyoctadecanoyl-CoA + NAD+  (cytosol)
   Genes: WP_035661699.1

42. 3-hydroxyacyl-CoA dehydrogenase (3-oxooctadecanoyl-CoA) (HACD8i), EC 1.1.1.35
   (S)-3-Hydroxyoctadecanoyl-CoA + NAD+ -> 3-Oxooctadecanoyl-CoA + H+ + NADH  (cytosol)